One subsystem of 2126739.4 (emmamglass/ProbioticsAndWomensHealth), a genome-scale metabolic model of Faecalibacillus faecis: 11 reactions and 24 genes.
The model file names no subsystems; reactions are grouped by the subsystem or pathway that their identifiers have in BiGG, VMH, KEGG or MetaCyc, so a group may be only a fragment of its pathway.
The model names genes by KEGG entries, such as cpas:Clopa_3922. These are probably homologs, not this organism's own genes.

- beta-D-Mannose + Protein N-pros-phosphohistidine ⇌ D-mannose-6-phosphate + Protein histidine in the cytosol. Protein-N(pai)-phosphohistidine:sugar N(pai)-phosphotransferase (EC 2.7.1.69), encoded by cpas:Clopa_3922 or erm:EYR00_00755 or erm:EYR00_00750 or cdf:CD630_10740 or erm:EYR00_11025 or spe:Spro_4280 or too:C7K38_02075 or erm:EYR00_00760 or bcl:ABC4072.
- D-mannose-6-phosphate ⇌ 6-O-phosphonato-beta-D-fructofuranose in the cytosol. D-mannose-6-phosphate aldose-ketose-isomerase (EC 5.3.1.8), encoded by erm:EYR00_09940.
- D-Fructose + ATP ⇌ ADP + H+ + 6-O-phosphonato-beta-D-fructofuranose in the cytosol. ATP:D-fructose 6-phosphotransferase (EC 2.7.1.1, 2.7.1.4), encoded by erm:EYR00_03995.
- PPi + 6-O-phosphonato-beta-D-fructofuranose ⇌ Phosphate + H+ + 1,6-di-O-phosphonato-beta-D-fructofuranose in the cytosol. Diphosphate:Beta-D-Fructose-6-Phosphate 1-Phosphotransferase (EC 2.7.1.90), encoded by erm:EYR00_05475 or ebm:SG0102_16270.
- D-Mannose1-phosphate ⇌ D-mannose-6-phosphate in the cytosol. D-Mannose 6-phosphate 1,6-phosphomutase (EC 5.4.2.8), encoded by clb:Clo1100_0376.
- D-Mannitol + Protein N-pros-phosphohistidine ⇌ 1-O-phosphonato-D-mannitol + Protein histidine in the cytosol. Protein-N(pai)-phosphohistidine:sugar N(pai)-phosphotransferase (EC 2.7.1.69), encoded by dat:HRM2_08670.
- D-Fructose + Protein N-pros-phosphohistidine ⇌ D-fructose-1-phosphate + Protein histidine in the cytosol. Protein-N(pai)-phosphohistidine:sugar N(pai)-phosphotransferase (EC 2.7.1.69), encoded by cbut:ATN24_11400 or ssa:SSA_0222 or cbk:CLL_A2296.
- D-fructose-1-phosphate + ATP ⇌ D-fructose-1,6-bisphosphate + ADP + H+ in the cytosol. Fructose-1-Phosphate Kinase (EC 2.7.1.56), encoded by cbv:U729_1650.
- D-fructose-1-phosphate ⇌ D-Glyceraldehyde + Glycerone-phosphate in the cytosol. D-Fructose 1-phosphate D-glyceraldehyde-3-phosphate-lyase (EC 4.1.2.13), encoded by erm:EYR00_01705.
- D-Mannose1-phosphate + GTP → PPi + GDP-mannose in the cytosol. Mannose-1-Phosphate Guanylyltransferase (EC 2.7.7.13), encoded by ful:C4N20_04100 or pfac:PFJ30894_01730 or clb:Clo1100_0376.
- D-Allose 6-phosphate ⇌ Allulose 6-phosphate in the cytosol. D-Allose-6-Phosphate Aldose-Ketose-Isomerase (EC 5.3.1.-), encoded by xfu:XFF4834R_chr00830 or erm:EYR00_00570.

Genes: cpas:Clopa_3922, erm:EYR00_00755, erm:EYR00_00750, cdf:CD630_10740, erm:EYR00_11025, spe:Spro_4280, too:C7K38_02075, erm:EYR00_00760, bcl:ABC4072, cbv:U729_1650, dat:HRM2_08670, erm:EYR00_03995, ful:C4N20_04100, pfac:PFJ30894_01730, clb:Clo1100_0376, erm:EYR00_09940, erm:EYR00_05475, ebm:SG0102_16270, erm:EYR00_01705, cbut:ATN24_11400, ssa:SSA_0222, cbk:CLL_A2296, xfu:XFF4834R_chr00830, erm:EYR00_00570

Subsystem: Fructose and mannose metabolism